L-tryptophan biosynthesis in Lutibacter oceani

Class: Amino-acid biosynthesis. Proteins placed by automatic annotation (unreviewed entries).

Sub-pathway: L-tryptophan from chorismate
Step 2 of 5: anthranilate phosphoribosyltransferase (EC 2.4.2.18). Genes: trpD (BX611_2146, A0A3D9RKW2)
  N-(5-phospho-beta-D-ribosyl)anthranilate + diphosphate = 5-phospho-alpha-D-ribose 1-diphosphate + anthranilate [RHEA:11768]
Step 3 of 5: phosphoribosylanthranilate isomerase (EC 5.3.1.24). Genes: trpF (BX611_2144, A0A3D9RS00), trpF (BX611_0629, A0A3D9RTQ9)
  N-(5-phospho-beta-D-ribosyl)anthranilate = 1-(2-carboxyphenylamino)-1-deoxy-D-ribulose 5-phosphate [RHEA:21540]
Step 4 of 5: indole-3-glycerol-phosphate synthase (EC 4.1.1.48). Genes: BX611_2145 (A0A3D9RV24)
  1-(2-carboxyphenylamino)-1-deoxy-D-ribulose 5-phosphate + H(+) = (1S,2R)-1-C-(indol-3-yl)glycerol 3-phosphate + CO2 + H2O [RHEA:23476]
Step 5 of 5: tryptophan synthase (EC 4.2.1.20). Genes: trpB (BX611_2143, A0A3D9RKV0), trpA (BX611_2142, A0A3D9RKV3), trpB (BX611_2160, A0A3D9RV14)
  (1S,2R)-1-C-(indol-3-yl)glycerol 3-phosphate + L-serine = D-glyceraldehyde 3-phosphate + L-tryptophan + H2O [RHEA:10532]
